Protein modification > targeting peptide maturation > endomembrane system > gamma secretase complex > component PEN2
Helianthus annuus, MapMan bin assignment (PLAZA 5.0)

Identifier: 18.11.1.5.3
Parent bin: Protein modification > targeting peptide maturation > endomembrane system > gamma secretase complex

Genes assigned to this bin (1):
- HanXRQChr15g0491331
